Oxidative phosphorylation in Priestia veravalensis

Class: Energy metabolism. Proteins placed by automatic annotation (unreviewed entries).

Member: cytochrome-c oxidase (EC 7.1.1.9). Genes: AS180_10840 (A0A0V8JLE4)
  4 Fe(II)-[cytochrome c] + O2 + 8 H(+)(in) = 4 Fe(III)-[cytochrome c] + 2 H2O + 4 H(+)(out) [RHEA:11436]
Member: cytochrome-c oxidase (EC 7.1.1.9). Genes: AS180_08235 (A0A0V8JMZ0)
  4 Fe(II)-[cytochrome c] + O2 + 8 H(+)(in) = 4 Fe(III)-[cytochrome c] + 2 H2O + 4 H(+)(out) [RHEA:11436]
  2 a quinol + O2 = 2 a quinone + 2 H2O [RHEA:55376]
